Methane metabolism - Paenibacillus amylolyticus
KEGG pathway pamy00680
Organism: Paenibacillus amylolyticus (Prokaryotes > Bacteria > Bacilli > Paenibacillus)
Projected from a reference pathway through KEGG orthologs, so not all of it need apply to this organism.
Class: Metabolism > Energy metabolism

Methane is metabolized principally by methanotrophs and methanogens in the global carbon cycle. Methanotrophs consume methane as the only source of carbon, while methanogens produce methane as a metabolic byproduct. Methylotrophs, which are microorganisms that can obtain energy for growth by oxidizing one-carbon compounds, such as methanol and methane, are situated between methanotrophs and methanogens. Methanogens can obtain energy for growth by converting a limited number of substrates to methane under anaerobic conditions. Three types of methanogenic pathways are known: CO2 to methane, methanol to methane, and acetate to methane. Methanogens use 2-mercaptoethanesulfonate (CoM; coenzyme M) as the terminal methyl carrier in methanogenesis and have four enzymes for CoM biosynthesis. Coenzyme B-Coenzyme M heterodisulfide reductase (Hdr), requiring for the final reaction steps of methanogenic pathway, is divided into two types: cytoplasmic HdrABC in most methanogens and membrane-bound HdrED in Methanosarcina species. In methanotrophs and methyltrophs methane is oxidized to form formaldehyde, which is at the diverging point for further oxidation to CO2 for energy source and assimilation for biosynthesis. There are three pathways that convert formaldehyde to C2 or C3 compounds: serine pathway, ribulose monophosphate pathway, and xylulose monophosphate pathway. The first two pathways are found in prokaryotes and the third is found in yeast. As a special case of methylotrophs, various amines can be used as carbon sources in trimethylamine metabolism.

Formaldehyde assimilation, ribulose monophosphate pathway (module M00345, partly present):
1. D-Ribulose 5-phosphate + Formaldehyde <=> D-arabino-Hex-3-ulose 6-phosphate (R05338, EC 4.1.2.43). Catalysed by 3-hexulose-6-phosphate synthase: hxlA (V6668_12685).
2. D-arabino-Hex-3-ulose 6-phosphate => D-Fructose 6-phosphate. Reaction R05339. No gene is listed for this step.
3. D-Fructose 6-phosphate => D-Fructose 1,6-bisphosphate. ATP + D-Fructose 6-phosphate <=> ADP + D-Fructose 1,6-bisphosphate (R00756, EC 2.7.1.11). Catalysed by 6-phosphofructokinase 1: pfkA (V6668_10405).
4. D-Fructose 1,6-bisphosphate <=> D-Glyceraldehyde 3-phosphate. D-Fructose 1,6-bisphosphate <=> Glycerone phosphate + D-Glyceraldehyde 3-phosphate (R01068, EC 4.1.2.13). Catalysed by fructose-bisphosphate aldolase, class II: fba (P9222_04700).

Further reactions:
  Glycine => L-Serine. 5,10-Methylenetetrahydrofolate + Glycine + H2O <=> Tetrahydrofolate + L-Serine (R00945, EC 2.1.2.1). Catalysed by glycine hydroxymethyltransferase: glyA (V6668_27590).
  2-Phospho-D-glycerate <=> Phosphoenolpyruvate. 2-Phospho-D-glycerate <=> Phosphoenolpyruvate + H2O (R00658, EC 4.2.1.11). Catalysed by enolase 1/2/3: eno (V6668_00940).
  Oxaloacetate => (S)-Malate. (S)-Malate + NAD+ <=> Oxaloacetate + NADH + H+ (R00342, EC 1.1.1.37). Catalysed by malate dehydrogenase: mdh (V6668_09860).
  Acetate <=> Acetyl-CoA. ATP + Acetate + CoA <=> AMP + Diphosphate + Acetyl-CoA (R00235, EC 6.2.1.1). Catalysed by acetyl-CoA synthetase: acsA (V6668_20545).
  (2R)-3-Sulfolactate => 3-Sulfopyruvate. (2R)-3-Sulfolactate + NAD+ <=> 3-Sulfopyruvate + NADH + H+ (R07136, EC 1.1.1.37). Catalysed by malate dehydrogenase: mdh.
  D-Fructose 1,6-bisphosphate => D-Fructose 6-phosphate. D-Fructose 1,6-bisphosphate + H2O <=> D-Fructose 6-phosphate + Orthophosphate (R00762, EC 3.1.3.11). Catalysed by fructose-1,6-bisphosphatase III: V6668_16505.
  3-Phospho-D-glycerate => 3-Phosphonooxypyruvate. 3-Phospho-D-glycerate + NAD+ <=> 3-Phosphonooxypyruvate + NADH + H+ (R01513, EC 1.1.1.95). Catalysed by D-3-phosphoglycerate dehydrogenase / 2-oxoglutarate reductase: serA (V6668_19195).
  L-Serine => 5,10-Methylenetetrahydromethanopterin. L-Serine + 5,6,7,8-Tetrahydromethanopterin <=> 5,10-Methylenetetrahydromethanopterin + Glycine + H2O (R09099, EC 2.1.2.1). Catalysed by glycine hydroxymethyltransferase: glyA.
  2-Phospho-D-glycerate <=> 3-Phospho-D-glycerate (R01518, EC 5.4.2.12). Catalysed by 2,3-bisphosphoglycerate-independent phosphoglycerate mutase: gpmI (V6668_00935).
